Organism: Adhaeribacter arboris. Proteins placed by automatic annotation (unreviewed entries).

Sub-pathway: glycine from L-serine
Step 1 of 1: glycine hydroxymethyltransferase (EC 2.1.2.1). Genes: glyA (AHMF7605_17870, A0A2T2YIB9)
  (6R)-5,10-methylene-5,6,7,8-tetrahydrofolate + glycine + H2O = (6S)-5,6,7,8-tetrahydrofolate + L-serine [RHEA:15481]

Pathway: glycine biosynthesis (amino-acid biosynthesis) in Adhaeribacter arboris.
